Peptidoglycan biosynthesis in Candidatus Electronema aureum

Class: Cell wall biogenesis. Proteins placed by automatic annotation (unreviewed entries).

Member: D-alanine--D-alanine ligase (EC 6.3.2.4). Genes: ddl (CDV28_10834, A0A521G2Q0)
  2 D-alanine + ATP = D-alanyl-D-alanine + ADP + phosphate + H(+) [RHEA:11224]
Member: UDP-N-acetylmuramate dehydrogenase (EC 1.3.1.98). Genes: murB (CDV28_10670, A0A521G3B5)
  UDP-N-acetyl-alpha-D-muramate + NADP(+) = UDP-N-acetyl-3-O-(1-carboxyvinyl)-alpha-D-glucosamine + NADPH + H(+) [RHEA:12248]
Member: glutamate racemase (EC 5.1.1.3). Genes: murI (CDV28_10532, A0A521G3H6)
  L-glutamate = D-glutamate [RHEA:12813]
Member: UDP-N-acetylmuramoyl-L-alanine--D-glutamate ligase (EC 6.3.2.9). Genes: murD (CDV28_10667, A0A521G399)
  UDP-N-acetyl-alpha-D-muramoyl-L-alanine + D-glutamate + ATP = UDP-N-acetyl-alpha-D-muramoyl-L-alanyl-D-glutamate + ADP + phosphate + H(+) [RHEA:16429]
Member: UDP-N-acetylglucosamine 1-carboxyvinyltransferase (EC 2.5.1.7). Genes: murA (CDV28_11132, A0A521G259)
  phosphoenolpyruvate + UDP-N-acetyl-alpha-D-glucosamine = UDP-N-acetyl-3-O-(1-carboxyvinyl)-alpha-D-glucosamine + phosphate [RHEA:18681]
Member: UDP-N-acetylmuramate--L-alanine ligase (EC 6.3.2.8). Genes: murC (CDV28_10669, A0A521G3B4), CDV28_102217 (A0A521G4Z3)
  UDP-N-acetyl-alpha-D-muramate + L-alanine + ATP = UDP-N-acetyl-alpha-D-muramoyl-L-alanine + ADP + phosphate + H(+) [RHEA:23372]
Member: UDP-N-acetylmuramoyl-L-alanyl-D-glutamate--2,6-diaminopimelate ligase (EC 6.3.2.13); UDP-N-acetylmuramoyl-tripeptide--D-alanyl-D-alanine ligase (EC 6.3.2.10). Genes: murF (CDV28_10636, A0A521G3L8)
  UDP-N-acetyl-alpha-D-muramoyl-L-alanyl-D-glutamate + meso-2,6-diaminopimelate + ATP = UDP-N-acetyl-alpha-D-muramoyl-L-alanyl-gamma-D-glutamyl-meso-2,6-diaminopimelate + ADP + phosphate + H(+) [RHEA:23676]
  D-alanyl-D-alanine + UDP-N-acetyl-alpha-D-muramoyl-L-alanyl-gamma-D-glutamyl-meso-2,6-diaminopimelate + ATP = UDP-N-acetyl-alpha-D-muramoyl-L-alanyl-gamma-D-glutamyl-meso-2,6-diaminopimeloyl-D-alanyl-D-alanine + ADP + phosphate + H(+) [RHEA:28374]
Member: peptidoglycan glycosyltransferase (EC 2.4.99.28). Genes: CDV28_10966 (A0A521G2R8), CDV28_10687 (A0A521G3B8), rodA (CDV28_10165, A0A521G567)
  [GlcNAc-(1->4)-Mur2Ac(oyl-L-Ala-gamma-D-Glu-L-Lys-D-Ala-D-Ala)](n)-di-trans,octa-cis-undecaprenyl diphosphate + beta-D-GlcNAc-(1->4)-Mur2Ac(oyl-L-Ala-gamma-D-Glu-L-Lys-D-Ala-D-Ala)-di-trans,octa-cis-undecaprenyl diphosphate = [GlcNAc-(1->4)-Mur2Ac(oyl-L-Ala-gamma-D-Glu-L-Lys-D-Ala-D-Ala)](n+1)-di-trans,octa-cis-undecaprenyl diphosphate + di-trans,octa-cis-undecaprenyl diphosphate + H(+) [RHEA:23708]
Member: phospho-N-acetylmuramoyl-pentapeptide-transferase (EC 2.7.8.13). Genes: mraY (CDV28_10637, A0A521G369)
  UDP-N-acetyl-alpha-D-muramoyl-L-alanyl-gamma-D-glutamyl-meso-2,6-diaminopimeloyl-D-alanyl-D-alanine + di-trans,octa-cis-undecaprenyl phosphate = di-trans,octa-cis-undecaprenyl diphospho-N-acetyl-alpha-D-muramoyl-L-alanyl-D-glutamyl-meso-2,6-diaminopimeloyl-D-alanyl-D-alanine + UMP [RHEA:28386]
Member: undecaprenyldiphospho-muramoylpentapeptide beta-N-acetylglucosaminyltransferase (EC 2.4.1.227). Genes: murG (CDV28_10668, A0A521G3G4)
  di-trans,octa-cis-undecaprenyl diphospho-N-acetyl-alpha-D-muramoyl-L-alanyl-D-glutamyl-meso-2,6-diaminopimeloyl-D-alanyl-D-alanine + UDP-N-acetyl-alpha-D-glucosamine = di-trans,octa-cis-undecaprenyl diphospho-[N-acetyl-alpha-D-glucosaminyl-(1->4)]-N-acetyl-alpha-D-muramoyl-L-alanyl-D-glutamyl-meso-2,6-diaminopimeloyl-D-alanyl-D-alanine + UDP + H(+) [RHEA:31227]
Other members. Genes: CDV28_1574 (A0A521FYH7), CDV28_1498 (A0A521FYV1), murJ (CDV28_11829, A0A521G170)
